Organism: Oryza brachyantha
Source: MapMan bin assignment (PLAZA 5.0)

Genes assigned to this bin (1):
- LOC102700783 (50S ribosomal protein L4, chloroplastic)

MapMan bin: Protein biosynthesis > organelle machinery > plastidial ribosome > large ribosomal subunit proteome > component psRPL4
Identifier: 17.7.2.1.4
Parent bin: Protein biosynthesis > organelle machinery > plastidial ribosome > large ribosomal subunit proteome
